Chorismate biosynthesis in Hoylesella loescheii DSM 19665 = JCM 12249 = ATCC 15930

Class: Metabolic intermediate biosynthesis. Proteins placed by automatic annotation (unreviewed entries).

Sub-pathway: chorismate from D-erythrose 4-phosphate and phosphoenolpyruvate
Step 3 of 7: 3-dehydroquinate dehydratase (EC 4.2.1.10). Genes: aroQ (HMPREF1991_02800, A0A069QEH1)
  3-dehydroquinate = 3-dehydroshikimate + H2O [RHEA:21096]
Step 5 of 7: shikimate kinase (EC 2.7.1.71). Genes: aroK (HMPREF1991_02340, A0A069QFH4)
  shikimate + ATP = 3-phosphoshikimate + ADP + H(+) [RHEA:13121]
Step 6 of 7: 3-phosphoshikimate 1-carboxyvinyltransferase (EC 2.5.1.19). Genes: aroA (HMPREF1991_00826, A0A069QJV9)
  3-phosphoshikimate + phosphoenolpyruvate = 5-O-(1-carboxyvinyl)-3-phosphoshikimate + phosphate [RHEA:21256]
Step 7 of 7: chorismate synthase (EC 4.2.3.5). Genes: aroC (HMPREF1991_02120, A0A069QGB9)
  5-O-(1-carboxyvinyl)-3-phosphoshikimate = chorismate + phosphate [RHEA:21020]
